Pathway: O-Antigen nucleotide sugar biosynthesis - Thermovirga lienii
KEGG pathway tli00541
Organism: Thermovirga lienii (Prokaryotes > Bacteria > Synergistota > Thermovirga)
Derived from the reference map by orthology, which does not show that the pathway is active here.
Class: Metabolism > Glycan biosynthesis and metabolism

UDP-ManNAc3NAcA biosynthesis, UDP-GlcNAc => UDP-ManNAc3NAcA (module M01035, partly present)
1) UDP-N-acetyl-alpha-D-glucosamine => UDP-N-acetyl-2-amino-2-deoxy-D-glucuronate. UDP-N-acetyl-alpha-D-glucosamine + 2 NAD+ + H2O <=> UDP-N-acetyl-2-amino-2-deoxy-D-glucuronate + 2 NADH + 2 H+ (R00421, EC 1.1.1.136). Catalysed by UDP-N-acetyl-D-glucosamine dehydrogenase: Tlie_1826.
2) UDP-N-acetyl-2-amino-2-deoxy-D-glucuronate => UDP-2-acetamido-2-deoxy-alpha-D-ribo-hex-3-uluronate. UDP-N-acetyl-2-amino-2-deoxy-D-glucuronate + NAD+ <=> UDP-2-acetamido-2-deoxy-alpha-D-ribo-hex-3-uluronate + NADH + H+ (R10140, EC 1.1.1.335). Catalysed by UDP-N-acetyl-2-amino-2-deoxyglucuronate dehydrogenase: Tlie_1823.
3) UDP-2-acetamido-2-deoxy-alpha-D-ribo-hex-3-uluronate => UDP-2-acetamido-3-amino-2,3-dideoxy-alpha-D-glucuronate. Reaction R10141. No gene is listed for this step.
4) UDP-2-acetamido-3-amino-2,3-dideoxy-alpha-D-glucuronate => UDP-2,3-diacetamido-2,3-dideoxy-alpha-D-glucuronate. Acetyl-CoA + UDP-2-acetamido-3-amino-2,3-dideoxy-alpha-D-glucuronate <=> CoA + UDP-2,3-diacetamido-2,3-dideoxy-alpha-D-glucuronate (R10100, EC 2.3.1.201). Catalysed by UDP-2-acetamido-3-amino-2,3-dideoxy-glucuronate N-acetyltransferase: Tlie_1825.
5) UDP-2,3-diacetamido-2,3-dideoxy-alpha-D-glucuronate <=> UDP-2,3-diacetamido-2,3-dideoxy-alpha-D-mannuronate (R09600, EC 5.1.3.23). Catalysed by UDP-GlcNAc3NAcA epimerase: Tlie_1813.

UDP-GalNAcA biosynthesis, UDP-GlcNAc => UDP-GalNAcA (module M01036, partly present)
1) UDP-N-acetyl-alpha-D-glucosamine => UDP-N-acetyl-2-amino-2-deoxy-D-glucuronate. Reaction R00421 (Tlie_1826), as in step 1 of module M01035.
2) UDP-N-acetyl-2-amino-2-deoxy-D-glucuronate <=> UDP-N-acetyl-D-galactosaminuronic acid (R08706, EC 5.1.3.45). Catalysed by UDP-N-acetylglucosamine/UDP-N-acetyl-alpha-D-glucosaminouronate 4-epimerase: Tlie_1573.
3) From the substrate of step 1: UDP-N-acetyl-alpha-D-glucosamine <=> UDP-N-acetyl-D-galactosamine (R00418, EC 5.1.3.7). Catalysed by UDP-N-acetylglucosamine/UDP-N-acetyl-alpha-D-glucosaminouronate 4-epimerase: Tlie_1573.
4) UDP-N-acetyl-D-galactosamine => UDP-N-acetyl-D-galactosaminuronic acid. Reaction R06894. No gene is listed for this step.

GDP-D-Rha biosynthesis, GDP-Man => GDP-D-Rha (module M01018, partly present)
1) GDP-mannose => GDP-4-dehydro-6-deoxy-D-mannose. Reaction R00888. No gene is listed for this step.
2) GDP-4-dehydro-6-deoxy-D-mannose => GDP-6-deoxy-D-mannose. GDP-6-deoxy-D-mannose + NAD+ <=> GDP-4-dehydro-6-deoxy-D-mannose + NADH + H+ (R03397, EC 1.1.1.281). Catalysed by GDP-4-dehydro-6-deoxy-D-mannose reductase: Tlie_1236. Alternatively: GDP-6-deoxy-D-mannose + NADP+ <=> GDP-4-dehydro-6-deoxy-D-mannose + NADPH + H+ (R03399, EC 1.1.1.281). Catalysed by GDP-4-dehydro-6-deoxy-D-mannose reductase: Tlie_1236.

Further reactions
- UDP-N-acetyl-alpha-D-glucosamine <=> UDP-N-acetyl-D-mannosamine (R00420, EC 5.1.3.14). Catalysed by UDP-N-acetylglucosamine 2-epimerase (non-hydrolysing): Tlie_1056.
- D-Glucose 1-phosphate <=> UDP-glucose. UTP + D-Glucose 1-phosphate <=> Diphosphate + UDP-glucose (R00289, EC 2.7.7.9). Catalysed by UTP--glucose-1-phosphate uridylyltransferase: Tlie_0762.
- N-Acetyl-alpha-D-glucosamine 1-phosphate => UDP-N-acetyl-alpha-D-glucosamine. UTP + N-Acetyl-alpha-D-glucosamine 1-phosphate <=> Diphosphate + UDP-N-acetyl-alpha-D-glucosamine (R00416, EC 2.7.7.23). Catalysed by bifunctional UDP-N-acetylglucosamine pyrophosphorylase / glucosamine-1-phosphate N-acetyltransferase: Tlie_0767.

Other genes on the map
- Tlie_1271: UDP-galactose 4-epimerase [K01784; EC 5.1.3.2]

Modules complete in this genome
- CMP-KDO biosynthesis, ribulose-5P => CMP-KDO (M00063)
